phosphatidylcholine biosynthesis II

Organism: Thellungiella parvula
Source: TparvulaCyc enzyme list, placed on PMN pathways by enzyme name (computationally predicted pathway/genome database)

Identifier: PWY4FS-2
Pathway class: Phosphatidylcholine Biosynthesis
Evidence in the reference record: experimental
References: PMID 11115895, 16666464, 16666397, 7998981

Summary (from the reference record of this pathway):
Phosphatidylcholine is one of the major constituents of membrane phospholipids (see superpathway of phospholipid biosynthesis II (plants)). The phosphatidylcholine biosynthetic pathways vary among different organisms. There are at least four alternative routes have been reported in plants. Two additional routes were reported in animals[PMID 438165] and bacteria[PMID 10858449]. 1) The Kennedy pathway (phosphatidylcholine biosynthesis I) depends on choline kinase and on the availability of choline. 2) The second pathway (depicted here) depends on three consecutive N-methylation steps that are carried out on phospho-bases, phosphoethanolamine, phospho-N-methylethanolamine, and phospho-N-dimethylethanolamine. 3) The third pathway (phosphatidylcholine biosynthesis III) depends on an initial N-methylation with phospho-base phosphoethanolamine, and followed by two downstream N-methylations on phosphatidyl-bases, phosphatidyl-N-methylethanolamine and phosphatidyl-N-dimethylethanolamine. In plants, phosphatidyl-N-methylethanolamine is believed to be derived from CDP-methylethanolamine, whereas in animals, it is a direct methylation product from phosphatidylethanolamine[PMID 438165]. 4) The forth pathway (phosphatidylcholine biosynthesis IV) depends on two N-methylations with phospho-base phosphoethanolamine and phospho-N-methylethanolamine, followed by a downstream N-methylation on phosphatidyl-base phosphatidyl-N-dimethylethanolamine. Radio tracer experiments with crude cell extracts suggested such a pathway in Lemna and carrot[PMID 16666464], but not in soybean. An Arabidopsis gene (AtNMT1) was isolated through functional complementation of a yeast mutant deficient in phosphatidylcholine. Assay of the AtNMT1 recombinant enzyme indicated that it catalyzes three sequential methylations of phosphoethanolamine to form phosphocholine[PMID 11115895].

Steps:
1. S-adenosyl-L-methionine + O-phosphoethanolamine => H+ + S-adenosyl-L-homocysteine + N-methylethanolamine phosphate (EC 2.1.1.103; 2.1.1.103-RXN)
   enzyme: phosphoethanolamine N-methyltransferase, encoded by TP3G16110, TP6G29590, TP4G22020, TP6G36860, TP1G03250, TP5G28500, TP1G35550, TP5G28760
2. S-adenosyl-L-methionine + N-methylethanolamine phosphate => H+ + N-dimethylethanolamine phosphate + S-adenosyl-L-homocysteine (EC 2.1.1.103; RXN-5642)
   no enzyme is linked to this step in the database
3. S-adenosyl-L-methionine + N-dimethylethanolamine phosphate => H+ + phosphocholine + S-adenosyl-L-homocysteine (EC 2.1.1.103; RXN-5643)
   no enzyme is linked to this step in the database
4. H+ + phosphocholine + CTP => CDP-choline + diphosphate (EC 2.7.7.15; 2.7.7.15-RXN)
   enzyme: CTP:phosphocholine cytidylyltransferase, encoded by TP4G14650, TP7G13360, TP1G04170, TP5G18710
5. a 1,2-diacyl-sn-glycerol + CDP-choline => a phosphatidylcholine + CMP + H+ (EC 2.7.8.2; RXN-5781)
   enzyme: diacylglycerol cholinephosphotransferase, encoded by TP1G11950, TP2G14850

Genes (14): TP3G16110, TP6G29590, TP4G22020, TP6G36860, TP1G03250, TP5G28500, TP1G35550, TP5G28760, TP4G14650, TP7G13360, TP1G04170, TP5G18710, TP1G11950, TP2G14850
